Pathway: Carotenoid biosynthesis - Thermus parvatiensis
KEGG pathway tpar00906
Organism: Thermus parvatiensis (Prokaryotes > Bacteria > Deinococcota > Thermus)
Derived from the reference map by orthology, which does not show that the pathway is active here.
Class: Metabolism > Metabolism of terpenoids and polyketides

Zeaxanthin biosynthesis, lycopene => beta-carotene => zeaxanthin (module M01045, partly present)
Step 1: Lycopene <=> gamma-Carotene (R05341, EC 5.5.1.19). Catalysed by lycopene beta-cyclase: AV541_10755.
Step 2: gamma-Carotene <=> beta-Carotene (R03824, EC 5.5.1.19). Catalysed by lycopene beta-cyclase: AV541_10755.
Step 3: beta-Carotene => beta-Cryptoxanthin. Reaction R07558. No gene is listed for this step.
Step 4: beta-Cryptoxanthin => Zeaxanthin. Reaction R07559. No gene is listed for this step.

Further reactions
- Geranylgeranyl diphosphate => Prephytoene diphosphate. 2 Geranylgeranyl diphosphate <=> Diphosphate + Prephytoene diphosphate (R02065, EC 2.5.1.32). Catalysed by 15-cis-phytoene synthase: AV541_10695.
- Prephytoene diphosphate => 15-cis-Phytoene. Prephytoene diphosphate <=> Diphosphate + 15-cis-Phytoene (R04218, EC 2.5.1.32). Catalysed by 15-cis-phytoene synthase: AV541_10695.
- Prephytoene diphosphate => 15-cis-Phytoene. Prephytoene diphosphate <=> all-trans-Phytoene + Diphosphate (R07270, EC 2.5.1.32). Catalysed by 15-cis-phytoene synthase: AV541_10695.
